Cysteine Metabolism in Actinoplanes friuliensis DSM 7358
Subsystem of EMBL GEMs Actinoplanes friuliensis DSM 7358, a genome-scale metabolic model of Actinoplanes friuliensis DSM 7358. It holds 9 reactions and 19 genes.
The model file names no subsystems; reactions are grouped by the subsystem or pathway that their identifiers have in BiGG, VMH, KEGG or MetaCyc, so a group may be only a fragment of its pathway.

reaction | equation | compartment | EC | gene rule | PMID
AMPTASECG: Alanyl aminopeptidase (cys-gly) | Cys-Gly + H2O -> L-Cysteine + Glycine | cytosol | 3.4.13.18 | WP_023359777.1 or WP_023562602.1 or WP_041840682.1 | -
CYSDS: Cysteine Desulfhydrase | L-Cysteine + H2O -> Hydrogen sulfide + Ammonium + Pyruvate | cytosol | 4.4.1.8 | WP_023359058.1 or WP_023561921.1 | -
CYSS: Cysteine synthase | O-Acetyl-L-serine + Hydrogen sulfide -> Acetate + L-Cysteine + H+ | cytosol | 2.5.1.65 | WP_023357519.1 or WP_023359090.1 or WP_023362346.1 | -
SADT2: Sulfate adenyltransferase | ATP + GTP + H2O + Sulfate -> Adenosine 5'-phosphosulfate + GDP + Phosphate + Diphosphate | cytosol | 2.7.7.4 | WP_023358166.1 or (WP_023562526.1 and WP_041841489.1) | -
ADSK: Adenylyl-sulfate kinase | Adenosine 5'-phosphosulfate + ATP -> ADP + H+ + 3'-Phosphoadenylyl sulfate | cytosol | 2.7.1.25 | WP_023358862.1 or WP_023360663.1 or (WP_023562526.1 and WP_041841489.1) | -
PAPSR: Phosphoadenylyl-sulfate reductase (thioredoxin) | 3'-Phosphoadenylyl sulfate + Reduced thioredoxin -> 2 H+ + Adenosine 3',5'-bisphosphate + Sulfite + Oxidized thioredoxin | cytosol | 1.8.4.8 | WP_023562203.1 or WP_023562585.1 or WP_023563171.1 | -
BPNT: 3',5'-bisphosphate nucleotidase | H2O + Adenosine 3',5'-bisphosphate -> AMP + Phosphate | cytosol | 3.1.3.7 | WP_023562527.1 | -
SERAT: Serine O-acetyltransferase | Acetyl-CoA + L-Serine <-> O-Acetyl-L-serine + CoA | cytosol | 2.3.1.30 | WP_023360296.1 | -
SLCYSS: O-acetyl-L-serine sulfhydrylase | O-Acetyl-L-serine + Thiosulfate -> Acetate + S-Sulfo-L-cysteine | cytosol | 2.5.1.47 | WP_023562676.1 | -

Genes: WP_023358862.1, WP_023360663.1, WP_023562526.1, WP_041841489.1, WP_023359777.1, WP_023562602.1, WP_041840682.1, WP_023562527.1, WP_023359058.1, WP_023561921.1, WP_023357519.1, WP_023359090.1, WP_023362346.1, WP_023562203.1, WP_023562585.1, WP_023563171.1, WP_023358166.1, WP_023360296.1, WP_023562676.1